Path2Models BMID000000142200: Selenocompound metabolism
Organism: Amphimedon queenslandica
10 reactions and 9 genes.
The model assigns no subsystems; reactions are grouped by the KEGG pathway of their KEGG reaction, so a group may be only a fragment of its pathway. Arrows are two-way because the pipeline did not curate directions.

1. Hydrogen selenide:NADP+ oxidoreductase (MNXR15372_i), EC 1.8.1.2, 1.8.1.9
   2 H(+) + 3 H2O + 3 NADP(+) + hydrogen selenide ⇌ 5 H(+) + selenous acid + 3 NADPH  (intracellular)
   Genes: LOC100638438 or LOC100641498
   KEGG R03596

2. L-methionine:methylselenopyruvate aminotransferase (MNXR61129_i), EC 2.6.1.-
   Se-methyl-L-selenocysteine zwitterion + 4-methylthio-2-oxobutanoate ⇌ Methylselenopyruvate + L-methionine zwitterion  (intracellular)
   Genes: LOC100641141
   KEGG R09373

3. L-seryl-tRNA(Sec) kinase (MNXR36495_i), EC 2.7.1.164
   ATP + L-seryl-tRNA(Sec) ⇌ O-Phosphoseryl-tRNA(Sec) + ADP  (intracellular)
   Genes: LOC100632695
   KEGG R08223

4. selenophosphate:O-phospho-L-seryl-tRNA(Sec) selenium transferase (MNXR60697_i), EC 2.9.1.2
   selenophosphate + H2O + O-Phosphoseryl-tRNA(Sec) ⇌ 2 phosphate + L-selenocysteinyl-tRNA(Sec)  (intracellular)
   Genes: LOC100641076
   KEGG R08224

5. L-selenocysteine selenide-lyase (L-alanine-forming) (MNXR57189_i), EC 4.4.1.16
   H(+) + L-alanine zwitterion + an oxidized electron acceptor + hydrogen selenide ⇌ AH2 + L-selenocysteine zwitterion  (intracellular)
   Genes: LOC100641171
   KEGG R03599

6. ATP:selenate adenylyltransferase (MNXR55908_i), EC 2.7.7.4
   2 H(+) + selenic acid + ATP ⇌ 2 H(+) + diphosphate(3-) + adenosine 5'-phosphoselenate  (intracellular)
   Genes: LOC100637112
   KEGG R04929

7. Selenomethionine:tRNAMet ligase (AMP-forming) (MNXR59708_i), EC 6.1.1.10
   diphosphate(3-) + AMP + Sem-tRNA(Met) ⇌ L-selenomethionine + ATP + tRNA(Met)  (intracellular)
   Genes: LOC100633848
   KEGG R04773

8. 5-methyltetrahydropteroyltri-L-glutamate:L-selenohomocysteine Se-methyltransferase (MNXR61122_i), EC 2.1.1.13, 2.1.1.14
   5 H(+) + L-selenomethionine + tetrahydropteroyltri-L-glutamate(4-) ⇌ 5 H(+) + selenohomocysteine + 5-methyltetrahydropteroyltri-L-glutamate(4-)  (intracellular)
   Genes: LOC100642068
   KEGG R09365

9. Se-methyl-L-selenocysteine methaneselenol-lyase (deaminating; pyruvate-forming) (MNXR61123_i), EC 4.4.1.16
   H2O + Se-methyl-L-selenocysteine zwitterion ⇌ NH4(+) + pyruvate + methylselenol  (intracellular)
   Genes: LOC100641171
   KEGG R09366

10. methaneselenol:NADP+ oxidoreductase (MNXR61128_i), EC 1.8.1.9
   2 H2O + 2 NADP(+) + methylselenol ⇌ 2 H(+) + Methylselenic acid + 2 NADPH  (intracellular)
   Genes: LOC100638438 or LOC100641498
   KEGG R09372